LOC_Os02g03960 targets
Oryza sativa Japonica Group, PlantRegMap

Family: bZIP
Method: promoter motif matches that lie in conserved elements or pass the FunTFBS conservation filter

Targets with a functional binding site (FunTFBS) (87):
LOC_Os01g06310, LOC_Os01g60590, LOC_Os12g38100, LOC_Os06g11520, LOC_Os02g47370, LOC_Os06g47270, LOC_Os02g26140, LOC_Os07g09060, LOC_Os01g53420, LOC_Os08g44210, LOC_Os05g07940, LOC_Os12g17940, LOC_Os07g10840, LOC_Os11g24120, LOC_Os12g06190, LOC_Os07g49460, LOC_Os08g05380, LOC_Os12g35360, LOC_Os09g33670, LOC_Os02g42620, LOC_Os10g32680, LOC_Os05g27940, LOC_Os08g35990, LOC_Os07g08390, LOC_Os03g12910,
LOC_Os11g05930, LOC_Os10g27470, LOC_Os03g17570, LOC_Os01g47950, LOC_Os04g47140, LOC_Os09g01180, LOC_Os12g04934, LOC_Os10g20470, LOC_Os01g41710, LOC_Os08g31510, LOC_Os01g47230, LOC_Os02g37109, LOC_Os05g50540, LOC_Os08g10700, LOC_Os12g06330, LOC_Os10g28480, LOC_Os06g29460, LOC_Os05g25520, LOC_Os11g05460, LOC_Os07g07410, LOC_Os03g09100, LOC_Os05g27950, LOC_Os11g09280, LOC_Os05g51110, LOC_Os03g45800,
LOC_Os04g31730, LOC_Os04g36859, LOC_Os08g37140, LOC_Os08g07550, LOC_Os07g46640, LOC_Os12g38780, LOC_Os06g37560, LOC_Os05g41130, LOC_Os12g06335, LOC_Os03g07570, LOC_Os03g60370, LOC_Os12g43790, LOC_Os10g27460, LOC_Os04g06650, LOC_Os06g01370, LOC_Os09g30340, LOC_Os01g62945, LOC_Os09g28440, LOC_Os08g12430, LOC_Os02g45940, LOC_Os07g07400, LOC_Os01g39310, LOC_Os01g47210, LOC_Os02g45950, LOC_Os02g16030,
LOC_Os03g44720, LOC_Os06g06100, LOC_Os04g49420, LOC_Os07g02780, LOC_Os02g46640, LOC_Os11g37560, LOC_Os03g42060, LOC_Os08g36480, LOC_Os01g52260, LOC_Os08g17680, LOC_Os11g39220, LOC_Os11g05070

Targets with a motif in a conserved element (212):
LOC_Os01g02720, LOC_Os01g04660, LOC_Os01g05630, LOC_Os01g05900, LOC_Os01g05970, LOC_Os01g06010, LOC_Os01g07376, LOC_Os01g10195, LOC_Os01g10520, LOC_Os01g10830, LOC_Os01g11130, LOC_Os01g15320, LOC_Os01g21820, LOC_Os01g22990, LOC_Os01g27530, LOC_Os01g37510, LOC_Os01g46810, LOC_Os01g48490, LOC_Os01g49890, LOC_Os01g51410, LOC_Os01g51450, LOC_Os01g51460, LOC_Os01g52110, LOC_Os01g52120, LOC_Os01g52240,
LOC_Os01g56150, LOC_Os01g56160, LOC_Os01g56290, LOC_Os01g58220, LOC_Os01g59070, LOC_Os01g59900, LOC_Os01g62810, LOC_Os01g64780, LOC_Os01g66190, LOC_Os01g67054, LOC_Os01g70100, LOC_Os01g72800, LOC_Os01g73910, LOC_Os02g04520, LOC_Os02g04670, LOC_Os02g05630, LOC_Os02g12810, LOC_Os02g13860, LOC_Os02g13900, LOC_Os02g14290, LOC_Os02g18450, LOC_Os02g26120, LOC_Os02g30100, LOC_Os02g34560, LOC_Os02g37060,
LOC_Os02g43860, LOC_Os02g44910, LOC_Os02g49680, LOC_Os02g49690, LOC_Os02g50940, LOC_Os02g51050, LOC_Os03g02740, LOC_Os03g02780, LOC_Os03g02890, LOC_Os03g04770, LOC_Os03g08810, LOC_Os03g10420, LOC_Os03g14950, LOC_Os03g17174, LOC_Os03g17940, LOC_Os03g19070, LOC_Os03g19560, LOC_Os03g20570, LOC_Os03g20690, LOC_Os03g21560, LOC_Os03g29045, LOC_Os03g29360, LOC_Os03g36460, LOC_Os03g39598, LOC_Os03g44580,
LOC_Os03g47022, LOC_Os03g51200, LOC_Os03g52680, LOC_Os03g53340, LOC_Os03g55850, LOC_Os03g57149, LOC_Os03g58500, LOC_Os03g60390, LOC_Os03g60410, LOC_Os03g61530, LOC_Os03g61990, LOC_Os03g63520, LOC_Os04g14510, LOC_Os04g22130, LOC_Os04g28880, LOC_Os04g31940, LOC_Os04g32360, LOC_Os04g33060, LOC_Os04g35240, LOC_Os04g37690, LOC_Os04g45520, LOC_Os04g46360, LOC_Os04g49940, LOC_Os04g50020, LOC_Os04g50790,
LOC_Os04g52120, LOC_Os04g54570, LOC_Os04g58320, LOC_Os05g02230, LOC_Os05g04530, LOC_Os05g05590, LOC_Os05g06440, LOC_Os05g26830, LOC_Os05g32140, LOC_Os05g33320, LOC_Os05g34950, LOC_Os05g38030, LOC_Os05g39380, LOC_Os05g41450, LOC_Os05g43140, LOC_Os05g43850, LOC_Os05g45310, LOC_Os05g45320, LOC_Os05g49240, LOC_Os06g04030, LOC_Os06g04970, LOC_Os06g07550, LOC_Os06g09610, LOC_Os06g09790, LOC_Os06g17100,
LOC_Os06g18160, LOC_Os06g22060, LOC_Os06g22390, LOC_Os06g22600, LOC_Os06g28960, LOC_Os06g33370, LOC_Os06g33520, LOC_Os06g34450, LOC_Os06g34460, LOC_Os06g39260, LOC_Os06g40410, LOC_Os06g40940, LOC_Os06g47830, LOC_Os06g47834, LOC_Os06g51220, LOC_Os07g04650, LOC_Os07g05480, LOC_Os07g07620, LOC_Os07g07920, LOC_Os07g08760, LOC_Os07g09690, LOC_Os07g12910, LOC_Os07g26710, LOC_Os07g27850, LOC_Os07g32590,
LOC_Os07g36140, LOC_Os07g37550, LOC_Os07g38850, LOC_Os07g38960, LOC_Os07g41580, LOC_Os07g41694, LOC_Os07g42970, LOC_Os07g43540, LOC_Os07g43770, LOC_Os07g47750, LOC_Os08g03670, LOC_Os08g06480, LOC_Os08g27130, LOC_Os08g29750, LOC_Os08g30820, LOC_Os08g33100, LOC_Os08g33190, LOC_Os08g34560, LOC_Os08g38300, LOC_Os08g41100, LOC_Os08g44200, LOC_Os09g07520, LOC_Os09g09450, LOC_Os09g10750, LOC_Os09g20240,
LOC_Os09g21030, LOC_Os09g23730, LOC_Os09g24440, LOC_Os09g28530, LOC_Os09g32430, LOC_Os09g37910, LOC_Os09g38020, LOC_Os10g02960, LOC_Os10g18084, LOC_Os10g18490, LOC_Os10g18660, LOC_Os10g20990, LOC_Os10g25487, LOC_Os10g28580, LOC_Os10g28680, LOC_Os10g30070, LOC_Os10g31840, LOC_Os10g37480, LOC_Os10g39410, LOC_Os11g03120, LOC_Os11g13890, LOC_Os11g32260, LOC_Os11g32759, LOC_Os11g32859, LOC_Os11g36490,
LOC_Os11g38000, LOC_Os11g38959, LOC_Os12g01210, LOC_Os12g06130, LOC_Os12g07900, LOC_Os12g08040, LOC_Os12g21950, LOC_Os12g23210, LOC_Os12g34510, LOC_Os12g37360, LOC_Os12g43340, LOC_Os12g44180
